Terpenoid backbone biosynthesis - Naasia aerilata
KEGG pathway naei00900
Organism: Naasia aerilata (Prokaryotes > Bacteria > Actinomycetota > Naasia)
Derived from the reference map by orthology, which does not show that the pathway is active here.
Only part of this genome's gene assignments is listed here.
Class: Metabolism > Metabolism of terpenoids and polyketides

[C5 isoprenoid biosynthesis, non-mevalonate pathway (module M00096, partly present)]
1) D-Glyceraldehyde 3-phosphate + Pyruvate <=> 1-Deoxy-D-xylulose 5-phosphate. Reaction R05636.
2) 1-Deoxy-D-xylulose 5-phosphate => 2-C-Methyl-D-erythritol 4-phosphate. 2-C-Methyl-D-erythritol 4-phosphate + NADP+ <=> 1-Deoxy-D-xylulose 5-phosphate + NADPH + H+ (R05688, EC 1.1.1.267). Catalysed by 1-deoxy-D-xylulose-5-phosphate reductoisomerase: dxr (GCM126_00740).
3) 2-C-Methyl-D-erythritol 4-phosphate => 4-(Cytidine 5'-diphospho)-2-C-methyl-D-erythritol. 2-C-Methyl-D-erythritol 4-phosphate + CTP <=> 4-(Cytidine 5'-diphospho)-2-C-methyl-D-erythritol + Diphosphate (R05633, EC 2.7.7.60). Catalysed by 2-C-methyl-D-erythritol 4-phosphate cytidylyltransferase / 2-C-methyl-D-erythritol 2,4-cyclodiphosphate synthase: ispDF (GCM126_07560).
4) 4-(Cytidine 5'-diphospho)-2-C-methyl-D-erythritol => 2-Phospho-4-(cytidine 5'-diphospho)-2-C-methyl-D-erythritol. 4-(Cytidine 5'-diphospho)-2-C-methyl-D-erythritol + ATP <=> 2-Phospho-4-(cytidine 5'-diphospho)-2-C-methyl-D-erythritol + ADP (R05634, EC 2.7.1.148). Catalysed by 4-diphosphocytidyl-2-C-methyl-D-erythritol kinase: ispE (GCM126_06380).
5) 2-Phospho-4-(cytidine 5'-diphospho)-2-C-methyl-D-erythritol => 2-C-Methyl-D-erythritol 2,4-cyclodiphosphate. 2-Phospho-4-(cytidine 5'-diphospho)-2-C-methyl-D-erythritol <=> 2-C-Methyl-D-erythritol 2,4-cyclodiphosphate + CMP (R05637, EC 4.6.1.12). Catalysed by 2-C-methyl-D-erythritol 4-phosphate cytidylyltransferase / 2-C-methyl-D-erythritol 2,4-cyclodiphosphate synthase: ispDF.
6) 2-C-Methyl-D-erythritol 2,4-cyclodiphosphate => 1-Hydroxy-2-methyl-2-butenyl 4-diphosphate. Reaction R08689 or R10859.
7) 1-Hydroxy-2-methyl-2-butenyl 4-diphosphate => Isopentenyl diphosphate. 1-Hydroxy-2-methyl-2-butenyl 4-diphosphate + 2 Reduced ferredoxin + 2 H+ <=> Isopentenyl diphosphate + 2 Oxidized ferredoxin + H2O (R05884, EC 1.17.7.4). Catalysed by 4-hydroxy-3-methylbut-2-en-1-yl diphosphate reductase: ispH (GCM126_05650).
8) Isopentenyl diphosphate <=> Dimethylallyl diphosphate (R01123, EC 5.3.3.2). Catalysed by isopentenyl-diphosphate Delta-isomerase: idi (GCM126_12340).

[Further reactions]
Acetyl-CoA <=> Acetoacetyl-CoA. 2 Acetyl-CoA <=> CoA + Acetoacetyl-CoA (R00238, EC 2.3.1.9). Catalysed by acetyl-CoA C-acetyltransferase: fadA3 (GCM126_00170), GCM126_03450, GCM126_34130, GCM126_36270.
Geranyl diphosphate + Isopentenyl diphosphate => 2-cis,6-trans-Farnesyl diphosphate. Geranyl diphosphate + Isopentenyl diphosphate <=> 2-cis,6-trans-Farnesyl diphosphate + Diphosphate (R08528, EC 2.5.1.68). Catalysed by short-chain Z-isoprenyl diphosphate synthase: uppS (GCM126_05780).
1-Hydroxy-2-methyl-2-butenyl 4-diphosphate => Dimethylallyl diphosphate. Dimethylallyl diphosphate + 2 Oxidized ferredoxin + H2O <=> 1-Hydroxy-2-methyl-2-butenyl 4-diphosphate + 2 Reduced ferredoxin + 2 H+ (R08210, EC 1.17.7.4). Catalysed by 4-hydroxy-3-methylbut-2-en-1-yl diphosphate reductase: ispH.
